Glyoxylate cycle in Occultella aeris

Class: Carbohydrate metabolism. Proteins placed by automatic annotation (unreviewed entries).

Sub-pathway: (S)-malate from isocitrate
Step 2 of 2: malate synthase (EC 2.3.3.9). Genes: aceB_1 (HALOF300_01519, A0A7M4DHC2), aceB_2 (HALOF300_03503, A0A7M4DMX5)
  glyoxylate + acetyl-CoA + H2O = (S)-malate + CoA + H(+) [RHEA:18181]
